One subsystem of EMBL GEMs Pseudonocardia autotrophica NRRL B 16064, a genome-scale metabolic model of Pseudonocardia autotrophica NRRL B 16064: 3 reactions and 5 genes.
The model file names no subsystems; reactions are grouped by the subsystem or pathway that their identifiers have in BiGG, VMH, KEGG or MetaCyc, so a group may be only a fragment of its pathway.

1. HPA permease
   H+ [periplasm] + 3 Hydroxyphenylacetic acid [periplasm] -> H+ [cytosol] + 3 Hydroxyphenylacetic acid [cytosol]
   Genes: WP_037049115.1 or WP_037050571.1

2. HPA monooxygenase, EC 1.14.14.9
   H+ + NADH + O2 + 3 Hydroxyphenylacetic acid -> H2O + NAD+ + 3-4-Dihydroxyphenylacetate  (cytosol)
   Genes: WP_037045341.1 and WP_037053314.1

3. Phenylacetic acid transport via outer membrane porin
   Phenylacetic acid [extracellular space] <-> Phenylacetic acid [periplasm]
   Genes: WP_037052250.1

Genes: WP_037049115.1, WP_037050571.1, WP_037045341.1, WP_037053314.1, WP_037052250.1

Subsystem: Aromatic Acid Breakdown